A KEGG organism pathway
Organism: Anopheles nili (Eukaryotes > Animals > Insects > Diptera)
Derived from the reference map by orthology, which does not show that the pathway is active here.
Only part of this genome's gene assignments is listed here.

[Reactions]
* 1,3,7-Trimethyluric acid => 3,6,8-Trimethylallantoin. 1,3,7-Trimethyluric acid + Oxygen + 2 H2O <=> 3,6,8-Trimethylallantoin + CO2 + Hydrogen peroxide (R07981, EC 1.7.3.3). Catalysed by urate oxidase: Uro (128723458).

This pathway is Caffeine metabolism - Anopheles nili.
KEGG pathway anil00232
Class: Metabolism > Biosynthesis of other secondary metabolites
